One subsystem of EMBL GEMs Bacillus ndiopicus, a genome-scale metabolic model of Bacillus ndiopicus: 94 reactions and 96 genes.
The model file names no subsystems; reactions are grouped by the subsystem or pathway that their identifiers have in BiGG, VMH, KEGG or MetaCyc, so a group may be only a fragment of its pathway.

1. Acyl-carrier protein synthase, EC 2.7.8.7
   Apoprotein + CoA -> Acyl carrier protein + H+ + Adenosine 3',5'-bisphosphate  (cytosol)
   Genes: WP_042476952.1

2. 4-amino-4-deoxychorismate synthase, EC 2.6.1.85
   Chorismate + L-Glutamine -> 4-amino-4-deoxychorismate + L-Glutamate  (cytosol)
   Genes: WP_042479024.1 and WP_042479025.1

3. 4-aminobenzoate synthase, EC 4.1.3.38
   4-amino-4-deoxychorismate -> 4-Aminobenzoate + H+ + Pyruvate  (cytosol)
   Genes: WP_042478117.1 or WP_042479023.1

4. 1-deoxy-D-xylulose 5-phosphate synthase, EC 2.2.1.7
   Glyceraldehyde 3-phosphate + H+ + Pyruvate -> CO2 + 1-deoxy-D-xylulose 5-phosphate  (cytosol)
   Genes: WP_042475305.1

5. 1-deoxy-D-xylulose reductoisomerase, EC 1.1.1.267
   1-deoxy-D-xylulose 5-phosphate + H+ + NADPH -> 2-C-methyl-D-erythritol 4-phosphate + NADP+  (cytosol)
   Genes: WP_042471981.1

6. 2-C-methyl-D-erythritol 4-phosphate cytidylyltransferase, EC 2.7.7.60
   2-C-methyl-D-erythritol 4-phosphate + CTP + H+ -> 4-(cytidine 5'-diphospho)-2-C-methyl-D-erythritol + Diphosphate  (cytosol)
   Genes: WP_042478568.1

7. 4-(cytidine 5'-diphospho)-2-C-methyl-D-erythritol kinase, EC 2.7.1.148
   4-(cytidine 5'-diphospho)-2-C-methyl-D-erythritol + ATP -> 2-phospho-4-(cytidine 5'-diphospho)-2-C-methyl-D-erythritol + ADP + H+  (cytosol)
   Genes: WP_042479094.1

8. 2-C-methyl-D-erythritol 2,4-cyclodiphosphate synthase, EC 4.6.1.12
   2-phospho-4-(cytidine 5'-diphospho)-2-C-methyl-D-erythritol -> 2-C-methyl-D-erythritol 2,4-cyclodiphosphate + CMP  (cytosol)
   Genes: WP_042478580.1

9. 2C-methyl-D-erythritol 2,4 cyclodiphosphate dehydratase
   2-C-methyl-D-erythritol 2,4-cyclodiphosphate + NADH -> 1-hydroxy-2-methyl-2-(E)-butenyl 4-diphosphate + H2O + NAD+  (cytosol)
   Genes: WP_042473998.1 or WP_042478211.1

10. 1-hydroxy-2-methyl-2-(E)-butenyl 4-diphosphate reductase (dmpp), EC 1.17.1.2
   H+ + 1-hydroxy-2-methyl-2-(E)-butenyl 4-diphosphate + NADH -> Dimethylallyl diphosphate + H2O + NAD+  (cytosol)
   Genes: WP_042477959.1 or WP_042478301.1

11. Dimethylallyltranstransferase, EC 2.5.1.1
   Dimethylallyl diphosphate + Isopentenyl diphosphate -> Geranyl diphosphate + Diphosphate  (cytosol)
   Genes: WP_042479129.1 or WP_081796963.1

12. Geranyltranstransferase, EC 2.5.1.10
   Geranyl diphosphate + Isopentenyl diphosphate -> Farnesyl diphosphate + Diphosphate  (cytosol)
   Genes: WP_081796963.1

13. Octaprenyl pyrophosphate synthase, EC 2.5.1.90
   Farnesyl diphosphate + 5 Isopentenyl diphosphate -> All-trans-Octaprenyl diphosphate + 5 Diphosphate  (cytosol)

14. 1,4-dihydroxy-2-naphthoate octaprenyltransferase
   1,4-Dihydroxy-2-naphthoate + All-trans-Octaprenyl diphosphate -> 2-Demethylmenaquinone 8 + CO2 + H+ + Diphosphate  (cytosol)

15. Isopentenyl-diphosphate D-isomerase, EC 5.3.3.2
   Isopentenyl diphosphate <-> Dimethylallyl diphosphate  (cytosol)
   Genes: WP_081797011.1

16. 1-hydroxy-2-methyl-2-(E)-butenyl 4-diphosphate reductase (ipdp), EC 1.17.1.2
   H+ + 1-hydroxy-2-methyl-2-(E)-butenyl 4-diphosphate + NADH -> H2O + Isopentenyl diphosphate + NAD+  (cytosol)
   Genes: WP_042477959.1 or WP_042478301.1

17. Dihydrofolate synthase, EC 6.3.2.17
   ATP + Dihydropteroate + L-Glutamate -> ADP + 7,8-Dihydrofolate + H+ + Phosphate  (cytosol)
   Genes: WP_042475016.1 or WP_042475017.1

18. Dihydrofolate reductase, EC 1.5.1.3
   7,8-Dihydrofolate + H+ + NADPH <-> NADP+ + 5,6,7,8-Tetrahydrofolate  (cytosol)
   Genes: WP_042472553.1 or WP_042473242.1

19. Glutamyl-tRNA synthetase, EC 6.1.1.24
   ATP + L-Glutamate + TRNA (Glu) -> AMP + L-Glutamyl-tRNA(Glu) + Diphosphate  (cytosol)
   Genes: WP_042478582.1

20. Glutamyl-tRNA reductase, EC 1.2.1.70
   L-Glutamyl-tRNA(Glu) + H+ + NADPH -> L-Glutamate 1-semialdehyde + NADP+ + TRNA (Glu)  (cytosol)
   Genes: WP_042474985.1

21. Glutamate-1-semialdehyde aminotransferase, EC 5.4.3.8
   L-Glutamate 1-semialdehyde <-> 5-Amino-4-oxopentanoate  (cytosol)
   Genes: WP_042474999.1 or WP_042478975.1 or WP_081796983.1

22. Porphobilinogen synthase, EC 4.2.1.24
   2 5-Amino-4-oxopentanoate -> H+ + 2 H2O + Porphobilinogen  (cytosol)
   Genes: WP_042474995.1

23. Hydroxymethylbilane synthase, EC 4.3.1.8
   H2O + 4 Porphobilinogen -> Hydroxymethylbilane + 4 Ammonium  (cytosol)
   Genes: WP_042474990.1

24. Uroporphyrinogen-III synthase, EC 4.2.1.75
   Hydroxymethylbilane -> H2O + Uroporphyrinogen III  (cytosol)
   Genes: WP_042474992.1

25. Uroporphyrinogen decarboxylase (uroporphyrinogen III), EC 4.1.1.37
   4 H+ + Uroporphyrinogen III -> 4 CO2 + Coproporphyrinogen III  (cytosol)
   Genes: WP_042476650.1

26. Coproporphyrinogen oxidase (O2 required), EC 1.3.3.3
   Coproporphyrinogen III + 2 H+ + O2 -> 2 CO2 + 2 H2O + Protoporphyrinogen IX  (cytosol)
   Genes: WP_042476736.1 or WP_042478180.1

27. Protoporphyrinogen oxidase (aerobic), EC 1.3.3.4
   1.5 O2 + Protoporphyrinogen IX -> 3 H2O + Protoporphyrin  (cytosol)
   Genes: WP_042470859.1 or WP_042476644.1

28. Ferrochelatase, EC 4.99.1.1
   Fe2+ + Protoporphyrin -> 2 H+ + Protoheme  (cytosol)

29. S-adenosylmethione:2-demthylmenaquinole methyltransferase (menaquinone 8), EC 2.1.1.163
   2-Demethylmenaquinol 8 + S-Adenosyl-L-methionine -> S-Adenosyl-L-homocysteine + H+ + Menaquinol 8  (cytosol)
   Genes: WP_081797039.1

30. 5-amino-6-(5-phosphoribosylamino)uracil reductase, EC 1.1.1.193
   5-Amino-6-(5'-phosphoribosylamino)uracil + H+ + NADPH -> 5-Amino-6-(5'-phosphoribitylamino)uracil + NADP+  (cytosol)
   Genes: WP_042473035.1

31. Pyrimidine phosphatase, EC 3.1.3.-
   5-Amino-6-(5'-phosphoribitylamino)uracil + H2O -> 4-(1-D-Ribitylamino)-5-aminouracil + Phosphate  (cytosol)

32. Riboflavin synthase, EC 2.5.1.78
   4-(1-D-Ribitylamino)-5-aminouracil + 3,4-dihydroxy-2-butanone 4-phosphate -> 6,7-Dimethyl-8-(1-D-ribityl)lumazine + 2 H2O + Phosphate  (cytosol)
   Genes: WP_042473024.1 and WP_042473031.1

33. Riboflavin synthase, EC 2.5.1.9
   2 6,7-Dimethyl-8-(1-D-ribityl)lumazine -> 4-(1-D-Ribitylamino)-5-aminouracil + Riboflavin  (cytosol)
   Genes: WP_042473024.1 and WP_042473031.1

34. Riboflavin kinase, EC 2.7.1.26
   ATP + Riboflavin -> ADP + FMN + H+  (cytosol)
   Genes: WP_042472011.1

35. FMN adenylyltransferase, EC 2.7.7.2
   ATP + FMN + H+ -> FAD + Diphosphate  (cytosol)
   Genes: WP_042472011.1

36. FMN reductase, EC 1.5.1.42
   FMN + H+ + NADH -> Reduced FMN + NAD+  (cytosol)
   Genes: WP_042473334.1 or WP_042475383.1

37. FMN reductase, EC 1.5.1.39
   FMN + H+ + NADPH -> Reduced FMN + NADP+  (cytosol)
   Genes: WP_042473334.1

38. Aspartate 1-decarboxylase, EC 4.1.1.15
   L-Aspartate + H+ -> Beta-Alanine + CO2  (cytosol)
   Genes: WP_042478024.1

39. Pantothenate synthase, EC 6.3.2.1
   Beta-Alanine + ATP + (R)-Pantoate -> AMP + H+ + (R)-Pantothenate + Diphosphate  (cytosol)
   Genes: WP_042478023.1

40. Pantothenate kinase, EC 2.7.1.33
   ATP + (R)-Pantothenate -> D-4'-Phosphopantothenate + ADP + H+  (cytosol)
   Genes: WP_042473548.1 or WP_042479034.1

41. Phosphopantothenate-cysteine ligase, EC 6.3.2.5
   D-4'-Phosphopantothenate + CTP + L-Cysteine -> N-((R)-4-Phosphopantothenoyl)-L-cysteine + CMP + H+ + Diphosphate  (cytosol)
   Genes: WP_042473531.1

42. Phosphopantothenoylcysteine decarboxylase, EC 4.1.1.36
   N-((R)-4-Phosphopantothenoyl)-L-cysteine + H+ -> CO2 + Pantetheine 4'-phosphate  (cytosol)
   Genes: WP_042473531.1 or WP_074432922.1

43. Pantetheine-phosphate adenylyltransferase, EC 2.7.7.3
   ATP + H+ + Pantetheine 4'-phosphate -> Dephospho-CoA + Diphosphate  (cytosol)
   Genes: WP_042471638.1

44. Dephospho-CoA kinase, EC 2.7.1.24
   ATP + Dephospho-CoA -> ADP + CoA + H+  (cytosol)
   Genes: WP_042474726.1

45. L-aspartate oxidase, EC 1.4.3.16
   L-Aspartate + O2 -> H+ + Hydrogen peroxide + Iminoaspartate  (cytosol)
   Genes: WP_042474337.1

46. Quinolinate synthase, EC 2.5.1.72
   Dihydroxyacetone phosphate + Iminoaspartate -> 2 H2O + Phosphate + Quinolinate  (cytosol)
   Genes: WP_042474332.1

47. Nicotinate-nucleotide diphosphorylase (carboxylating), EC 2.4.2.19
   2 H+ + 5-Phospho-alpha-D-ribose 1-diphosphate + Quinolinate -> CO2 + Nicotinate D-ribonucleotide + Diphosphate  (cytosol)
   Genes: WP_042474335.1

48. Biotin synthase, EC 2.8.1.6
   Dethiobiotin + 2 Sulfur <-> Biotin + Hydrogen sulfide  (cytosol)

49. Cyclic pyranopterin monophosphate synthase, EC 4.1.99.18
   GTP + H2O -> Cyclic pyranopterin monophosphate + Diphosphate  (cytosol)
   Genes: WP_042471396.1 and WP_081796911.1

50. Molybdopterin synthase
   Cyclic pyranopterin monophosphate + Cu2+ + 2 MoaD Protein with thiocarboxylate -> 5 H+ + 2 MoaD Protein with carboxylate + Molybdopterin  (cytosol)

51. Molybdopterin synthase sulfurylase
   ATP + H+ + MoaD Protein with carboxylate -> MoaD Protein with bound AMP + Diphosphate  (cytosol)

52. MoaD sulfuration (nadh, assumed)
   IscS with bound sulfur + MoaD Protein with bound AMP + NADH -> AMP + IscS sulfur acceptor protein + MoaD Protein with thiocarboxylate + NAD+  (cytosol)

53. ISC Cysteine desulfuration
   L-Cysteine + IscS sulfur acceptor protein -> L-Alanine + IscS with bound sulfur  (cytosol)
   Genes: WP_042474617.1 or WP_042478099.1

54. Molybdopterin adenylyltransferase, EC 2.7.7.75
   ATP + H+ + Molybdopterin -> Adenylated molybdopterin + Diphosphate  (cytosol)
   Genes: WP_042471399.1

55. Bis-molybdenum cofactor synthase
   Molybdenum cofactor + Adenylated molybdopterin -> AMP + Bis-molybdenum cofactor + Cu2+  (cytosol)
   Genes: WP_042471406.1

56. Bis-molybdopterin guanine dinucleotide synthase (single GDP)
   Bis-molybdenum cofactor + GTP + H+ -> Bis-molybdopterin mono-guanine dinucleotide + Diphosphate  (cytosol)
   Genes: WP_042471409.1

57. Bis-molybdopterin guanine dinucleotide synthase
   Bis-molybdopterin mono-guanine dinucleotide + GTP + H+ -> Bis-molybdopterin guanine dinucleotide + Diphosphate  (cytosol)
   Genes: WP_042471409.1

58. Molybdenum cofactor synthase
   2 H+ + Molybdate + Adenylated molybdopterin -> AMP + Cu2+ + H2O + Molybdenum cofactor  (cytosol)
   Genes: WP_042471406.1

59. 3,4-Dihydroxy-2-butanone-4-phosphate synthase, EC 4.1.99.12
   D-Ribulose 5-phosphate -> 3,4-dihydroxy-2-butanone 4-phosphate + Formate + H+  (cytosol)
   Genes: WP_042473028.1

60. GDP diphosphokinase, EC 2.7.6.5
   ATP + GDP -> AMP + H+ + Guanosine 3',5'-bis(diphosphate)  (cytosol)
   Genes: WP_042478166.1

61. Guanosine-3',5'-bis(diphosphate) 3'-diphosphatase, EC 3.1.7.2
   H2O + Guanosine 3',5'-bis(diphosphate) -> GDP + Diphosphate  (cytosol)
   Genes: WP_042478166.1

62. Glutathione oxidoreductase, EC 1.8.1.7
   Oxidized glutathione + H+ + NADPH <-> 2 Reduced glutathione + NADP+  (cytosol)

63. GTP cyclohydrolase I, EC 3.5.4.16
   GTP + H2O -> 2-Amino-4-hydroxy-6-(erythro-1,2,3-trihydroxypropyl)dihydropteridine triphosphate + Formate + H+  (cytosol)
   Genes: WP_042477929.1 or WP_042477972.1

64. Dihydroneopterin triphosphate pyrophosphatase, EC 3.6.1.67
   2-Amino-4-hydroxy-6-(erythro-1,2,3-trihydroxypropyl)dihydropteridine triphosphate + H2O -> Dihydroneopterin monophosphate + H+ + Diphosphate  (cytosol)
   Genes: WP_042473191.1 or WP_042477012.1 or WP_042477648.1 or WP_042477936.1 or WP_042478934.1

65. Dihydroneopterin monophosphate dephosphorylase, EC 3.6.1.-
   Dihydroneopterin monophosphate + H2O -> Dihydroneopterin + Phosphate  (cytosol)
   Genes: WP_042477012.1 or WP_042477936.1 or WP_042478934.1 or WP_052344304.1

66. GTP diphosphokinase, EC 2.7.6.5
   ATP + GTP -> AMP + Guanosine 3'-diphosphate 5'-triphosphate + H+  (cytosol)
   Genes: WP_042471253.1 or WP_042475106.1 or WP_042478166.1

67. Guanosine 3'-diphosphate 5'-triphosphate 3'-diphosphatase, EC 3.1.7.2
   Guanosine 3'-diphosphate 5'-triphosphate + H2O -> GTP + Diphosphate  (cytosol)
   Genes: WP_042478166.1

68. Hydroxyethylthiazole kinase, EC 2.7.1.50
   4-Methyl-5-(2-hydroxyethyl)-thiazole + ATP -> 4-Methyl-5-(2-phosphoethyl)-thiazole + ADP + H+  (cytosol)
   Genes: WP_042473205.1

69. Thiamine-phosphate diphosphorylase, EC 2.5.1.3
   2-Methyl-4-amino-5-hydroxymethylpyrimidine diphosphate + 4-Methyl-5-(2-phosphoethyl)-thiazole + H+ -> Diphosphate + Thiamin monophosphate  (cytosol)
   Genes: WP_042474181.1 or WP_074432936.1

70. Thiamine-phosphate kinase, EC 2.7.4.16
   ATP + Thiamin monophosphate -> ADP + Thiamine diphosphate  (cytosol)

71. Thiamin pyrophosphatase, EC 3.6.1.15
   H2O + Thiamine diphosphate -> H+ + Phosphate + Thiamin monophosphate  (cytosol)
   Genes: WP_042474407.1

72. Acidphosphatase, EC 3.1.3.2
   2 H2O + Thiamine diphosphate -> H+ + 2 Phosphate + Thiamin  (cytosol)

73. Hydroxymethylpyrimidine kinase (ATP), EC 2.7.1.49
   4-Amino-5-hydroxymethyl-2-methylpyrimidine + ATP -> 4-Amino-2-methyl-5-phosphomethylpyrimidine + ADP + H+  (cytosol)
   Genes: WP_042474181.1 or WP_042477512.1

74. Phosphomethylpyrimidine kinase, EC 2.7.4.7
   4-Amino-2-methyl-5-phosphomethylpyrimidine + ATP -> 2-Methyl-4-amino-5-hydroxymethylpyrimidine diphosphate + ADP  (cytosol)
   Genes: WP_042470701.1 or WP_042474181.1

75. 2-Methyl-4-amino-5-hydroxymethylpyrimidine diphosphatase
   2-Methyl-4-amino-5-hydroxymethylpyrimidine diphosphate + H2O -> 4-Amino-2-methyl-5-phosphomethylpyrimidine + H+ + Phosphate  (cytosol)
   Genes: WP_042474407.1

76. Isochorismate synthase, EC 5.4.4.2
   Chorismate <-> Isochorismate  (cytosol)
   Genes: WP_042474379.1

77. 3-methyl-2-oxobutanoate hydroxymethyltransferase, EC 2.1.2.11
   3-Methyl-2-oxobutanoate + H2O + 5,10-Methylenetetrahydrofolate -> 2-Dehydropantoate + 5,6,7,8-Tetrahydrofolate  (cytosol)
   Genes: WP_042478021.1

78. 2-dehydropantoate 2-reductase, EC 1.1.1.169
   2-Dehydropantoate + H+ + NADPH -> NADP+ + (R)-Pantoate  (cytosol)
   Genes: WP_042471670.1

79. NAD diphosphatase, EC 3.6.1.9
   H2O + NAD+ -> AMP + 2 H+ + NMN  (cytosol)
   Genes: WP_042478032.1 or WP_042478774.1

80. Nicotinamide-nucleotide adenylyltransferase, EC 2.7.7.18
   ATP + H+ + NMN -> NAD+ + Diphosphate  (cytosol)
   Genes: WP_042478146.1 or WP_081796948.1

81. NAD kinase, EC 2.7.1.23
   ATP + NAD+ -> ADP + H+ + NADP+  (cytosol)
   Genes: WP_042471255.1

82. NAD nucleosidase, EC 3.5.1.-
   H2O + NAD+ -> ADPribose + H+ + Nicotinamide  (cytosol)

83. Nicotinamidase, EC 3.5.1.19
   H2O + Nicotinamide -> Nicotinate + Ammonium  (cytosol)
   Genes: WP_042473107.1 or WP_042473142.1 or WP_042478263.1

84. NAD synthase (nh3), EC 6.3.1.5
   ATP + Deamino-NAD+ + Ammonium -> AMP + H+ + NAD+ + Diphosphate  (cytosol)
   Genes: WP_042478101.1 or WP_042479159.1

85. Ribosylnicotinamide kinase, EC 2.7.1.22
   ATP + N Ribosylnicotinamide C11H15N2O5 -> ADP + H+ + NMN  (cytosol)
   Genes: WP_042477815.1 or WP_081796948.1

86. O-succinylbenzoate-CoA synthase, EC 4.2.1.113
   2-Succinyl-6-hydroxy-2,4-cyclohexadiene-1-carboxylate -> H2O + O-Succinylbenzoate  (cytosol)
   Genes: WP_042476349.1

87. O-succinylbenzoate-CoA ligase, EC 6.2.1.26
   ATP + CoA + O-Succinylbenzoate -> AMP + Diphosphate + O-Succinylbenzoyl-CoA  (cytosol)
   Genes: WP_042474392.1

88. Naphthoate synthase, EC 4.1.3.36
   O-Succinylbenzoyl-CoA -> CoA + 1,4-Dihydroxy-2-naphthoate  (cytosol)
   Genes: WP_042474386.1

89. Hypothetical enyme, EC 3.1.3.74
   H2O + Pyridoxamine 5'-phosphate -> Phosphate + Pyridoxamine  (cytosol)
   Genes: WP_042476111.1

90. Pyridoxamine kinase, EC 2.7.1.35
   ATP + Pyridoxamine -> ADP + H+ + Pyridoxamine 5'-phosphate  (cytosol)
   Genes: WP_042477512.1

91. Pyridoxine 5-phosphate phosphatase, EC 3.1.3.74
   H2O + Pyridoxine 5'-phosphate -> Phosphate + Pyridoxine  (cytosol)
   Genes: WP_042471467.1 or WP_042476111.1

92. Pyridoxine kinase, EC 2.7.1.35
   ATP + Pyridoxine -> ADP + H+ + Pyridoxine 5'-phosphate  (cytosol)
   Genes: WP_042477512.1

93. Pyridoxal kinase, EC 2.7.1.35
   ATP + Pyridoxal -> ADP + H+ + Pyridoxal 5'-phosphate  (cytosol)
   Genes: WP_042477512.1

94. Pyridoxal 5-phosphate phosphatase, EC 3.1.3.74
   H2O + Pyridoxal 5'-phosphate -> Phosphate + Pyridoxal  (cytosol)
   Genes: WP_042471467.1 or WP_042476111.1

Subsystem: Cofactor and Prosthetic Group Biosynthesis